Organism: Chitinibacter bivalviorum. Proteins placed by automatic annotation (unreviewed entries).

Sub-pathway: AMP from IMP
Step 1 of 2: adenylosuccinate synthase (EC 6.3.4.4). Genes: purA (HQ393_06350, A0A7H9BHV3)
  IMP + L-aspartate + GTP = N(6)-(1,2-dicarboxyethyl)-AMP + GDP + phosphate + 2 H(+) [RHEA:15753]
Step 2 of 2: adenylosuccinate lyase (EC 4.3.2.2). Genes: purB (HQ393_00735, A0A7H9BG32)
  (2S)-2-[5-amino-1-(5-phospho-beta-D-ribosyl)imidazole-4-carboxamido]succinate = 5-amino-1-(5-phospho-beta-D-ribosyl)imidazole-4-carboxamide + fumarate [RHEA:23920]
  N(6)-(1,2-dicarboxyethyl)-AMP = fumarate + AMP [RHEA:16853]

Pathway: AMP biosynthesis via de novo pathway (purine metabolism) in Chitinibacter bivalviorum.
